S-adenosyl-L-methionine biosynthesis in Mesorhizobium plurifarium

Class: Amino-acid biosynthesis. Proteins placed by automatic annotation (unreviewed entries).

Sub-pathway: S-adenosyl-L-methionine from L-methionine
Step 1 of 1: methionine adenosyltransferase (EC 2.5.1.6). Genes: metK (MPL3356_270040, A0A090DP97)
  L-methionine + ATP + H2O = S-adenosyl-L-methionine + phosphate + diphosphate [RHEA:21080]

Not placed at a step:
Other members. Genes: metK (MPL3356_220280, A0A090GL85)
